One subsystem of Gut microbiome atlas model msp_0740, a genome-scale metabolic model of unclassified Lachnospiraceae (metagenomic species pangenome msp_0740): 5 reactions.
The model file names no subsystems; reactions are grouped by the subsystem or pathway that their identifiers have in BiGG, VMH, KEGG or MetaCyc, so a group may be only a fragment of its pathway.

- 2-Oxoglutarate + L-Tyrosine <=> L-Glutamate + p-hydroxyphenylpyruvate in the cytosol. L-Tyrosine:2-oxoglutarate aminotransferase (EC 2.6.1.1, 2.6.1.1, 2.6.1.9, 2.6.1.5, 2.6.1.57, 2.6.1.9), no gene assigned.
- ATP + CoA + H+ + Succinylbenzoate => PPi + AMP + Succinylbenzoyl-CoA in the cytosol. O-Succinylbenzoate:CoA ligase (AMP-forming) (EC 6.2.1.26), no gene assigned.
- S-Adenosyl-L-methionine + 2-Octaprenyl-6-methoxy-1,4-benzoquinone => S-Adenosyl-homocysteine + H+ + 2-Octaprenyl-3-methyl-6-methoxy-1,4-benzoquinone in the cytosol. rxn03397 (EC 2.1.1.-), no gene assigned.
- S-Adenosyl-L-methionine + Demethylphylloquinone => S-Adenosyl-homocysteine + H+ + Vitamin K1 in the cytosol. rxn04674 (EC 2.1.1.-), no gene assigned.
- S-Adenosyl-L-methionine + H+ + 2dmmq7 => S-Adenosyl-homocysteine + mql7 in the cytosol. s-adenosylmethione:2-demethylmenaquinol methyltransferase (EC 2.1.1.-), no gene assigned.

Subsystem: Ubiquinone and other terpenoid-quinone biosynthesis